Organism: Aliidiomarina shirensis. Proteins placed by automatic annotation (unreviewed entries).

Member: UDP-N-acetylglucosamine diphosphorylase (EC 2.7.7.23); glucosamine-1-phosphate N-acetyltransferase (EC 2.3.1.157). Genes: glmU (CWE13_11250, A0A432WP36)
  N-acetyl-alpha-D-glucosamine 1-phosphate + UTP + H(+) = UDP-N-acetyl-alpha-D-glucosamine + diphosphate [RHEA:13509]
  alpha-D-glucosamine 1-phosphate + acetyl-CoA = N-acetyl-alpha-D-glucosamine 1-phosphate + CoA + H(+) [RHEA:13725]
Member: UDP-3-O-(3-hydroxymyristoyl)glucosamine N-acyltransferase (EC 2.3.1.191). Genes: lpxD (CWE13_00740, A0A432WWT3)
  a UDP-3-O-[(3R)-3-hydroxyacyl]-alpha-D-glucosamine + a (3R)-hydroxyacyl-[ACP] = a UDP-2-N,3-O-bis[(3R)-3-hydroxyacyl]-alpha-D-glucosamine + holo-[ACP] + H(+) [RHEA:53836]
Member: lipid-A-disaccharide synthase (EC 2.4.1.182). Genes: lpxB (CWE13_00755, A0A432WWS1)
  a lipid X + a UDP-2-N,3-O-bis[(3R)-3-hydroxyacyl]-alpha-D-glucosamine = a lipid A disaccharide + UDP + H(+) [RHEA:67828]

Pathway: LPS lipid A biosynthesis (bacterial outer membrane biogenesis) in Aliidiomarina shirensis.
